MapMan bin: RNA processing > pre-RNA splicing > spliceosome-associated non-snRNP MOS4-associated complex (MAC) > core components > component MAC3
Species: Solanum lycopersicum
Database: MapMan bin assignment (MapMan store resource 539)
Identifier: 16.1.3.1.4
Parent bin: RNA processing > pre-RNA splicing > spliceosome-associated non-snRNP MOS4-associated complex (MAC) > core components

Genes assigned to this bin (1):
- LOC101263464 (pre-mRNA-processing factor 19)
